Nucleotide excision repair - Corynebacterium glutamicum ATCC 13032 (Bielefeld)
KEGG pathway cgb03420
Organism: Corynebacterium glutamicum ATCC 13032 (Bielefeld) (Prokaryotes > Bacteria > Actinomycetota > Corynebacterium)
Projected from a reference pathway through KEGG orthologs, so not all of it need apply to this organism.
Class: Genetic Information Processing > Replication and repair

Nucleotide excision repair (NER) is a mechanism to recognize and repair bulky DNA damage caused by compounds, environmental carcinogens, and exposure to UV-light. In humans hereditary defects in the NER pathway are linked to at least three diseases: xeroderma pigmentosum (XP), Cockayne syndrome (CS), and trichothiodystrophy (TTD). The repair of damaged DNA involves at least 30 polypeptides within two different sub-pathways of NER known as transcription-coupled repair (TCR-NER) and global genome repair (GGR-NER). TCR refers to the expedited repair of lesions located in the actively transcribed strand of genes by RNA polymerase II (RNAP II). In GGR-NER the first step of damage recognition involves XPC-hHR23B complex together with XPE complex (in prokaryotes, uvrAB complex). The following steps of GGR-NER and TCR-NER are similar.

Genes:
- mfd (cg1099): PUTATIVE TRANSCRIPTION-REPAIR COUPLING FACTOR [K03723; EC 5.6.2.4]
- uvrA (cg1560): Excinuclease ATPase subunit [K03701]
- uvrB (cg1550): EXCINUCLEASE ABC SUBUNIT B [K03702]
- uvrC (cg1795): Nuclease subunit of the excinuclease ABC complex [K03703]
- pcrA (cg0976): ATP-DEPENDENT HELICASE PCRA [K03657; EC 5.6.2.4]
- cg0889: PUTATIVE DNA HELICASE RECQ [K03657; EC 5.6.2.4]
- cg0886: PROBABLE DNA HELICASE II PROTEIN [K03657; EC 5.6.2.4]
- polA (cg1525): DNA POLYMERASE I [K02335; EC 2.7.7.7]
- ligA (cg1401): DNA LIGASE [K01972; EC 6.5.1.2]
- cg0933: DNA or RNA helicase of superfamily II [K10843; EC 5.6.2.4]
